Gluconeogenesis in Acinetobacter suaedae

Class: Carbohydrate biosynthesis. Proteins placed by automatic annotation (unreviewed entries).

Member: phosphoenolpyruvate carboxykinase (GTP) (EC 4.1.1.32). Genes: pckG (F2A31_10780, A0A5P1UTJ8)
  oxaloacetate + GTP = phosphoenolpyruvate + GDP + CO2 [RHEA:10388]
Member: pyruvate, water dikinase (EC 2.7.9.2). Genes: ppsA (F2A31_09595, A0A5P1UWF9)
  pyruvate + ATP + H2O = phosphoenolpyruvate + AMP + phosphate + 2 H(+) [RHEA:11364]
Member: glucose-6-phosphate isomerase (EC 5.3.1.9). Genes: pgi (F2A31_15240, A0A5P1V0M8)
  alpha-D-glucose 6-phosphate = beta-D-fructose 6-phosphate [RHEA:11816]
Member: triose-phosphate isomerase (EC 5.3.1.1). Genes: tpiA (F2A31_14010, A0A5P1UX69)
  D-glyceraldehyde 3-phosphate = dihydroxyacetone phosphate [RHEA:18585]
